Organism: Setaria italica
Source: PlantRegMap
Method: promoter scan with the factor's binding motif, no further support

Genes with the motif in their promoter (386):
Seita.4G080100, Seita.2G101000, Seita.9G259500, Seita.4G118200, Seita.4G006200, Seita.5G074400, Seita.1G150100, Seita.3G208200, Seita.9G070100, Seita.4G065000, Seita.6G130700, Seita.9G542100, Seita.3G402500, Seita.2G182900, Seita.4G182900, Seita.7G105200, Seita.2G058500, Seita.3G106400, Seita.2G443700, Seita.8G105300, Seita.9G181300, Seita.4G133100, Seita.1G036600, Seita.6G145600, Seita.3G051800,
Seita.1G046000, Seita.9G019500, Seita.9G252800, Seita.1G156300, Seita.6G220800, Seita.J024100, Seita.3G151000, Seita.6G031700, Seita.4G146700, Seita.4G233800, Seita.2G104500, Seita.3G260500, Seita.1G292600, Seita.6G106100, Seita.1G169400, Seita.1G196900, Seita.2G406800, Seita.1G136000, Seita.5G063000, Seita.6G190100, Seita.5G074500, Seita.3G270000, Seita.4G240700, Seita.9G313400, Seita.4G128200,
Seita.3G199200, Seita.7G068700, Seita.3G344000, Seita.3G313800, Seita.5G410700, Seita.3G298400, Seita.1G085700, Seita.8G038700, Seita.8G014400, Seita.4G176300, Seita.2G335500, Seita.9G370900, Seita.9G034000, Seita.9G073600, Seita.8G056300, Seita.3G297900, Seita.7G194000, Seita.3G144800, Seita.3G225900, Seita.4G156400, Seita.1G231300, Seita.8G237300, Seita.2G244600, Seita.7G059400, Seita.7G150900,
Seita.7G294600, Seita.9G444600, Seita.6G136000, Seita.5G129200, Seita.8G043700, Seita.3G364700, Seita.2G076100, Seita.4G019800, Seita.1G196800, Seita.5G262900, Seita.1G109300, Seita.5G028000, Seita.3G397500, Seita.1G272100, Seita.8G074300, Seita.5G456300, Seita.1G361000, Seita.9G201400, Seita.8G250300, Seita.8G224900, Seita.4G002000, Seita.7G142300, Seita.1G314700, Seita.9G558200, Seita.4G041300,
Seita.2G104100, Seita.2G086100, Seita.8G068800, Seita.5G091500, Seita.3G276000, Seita.3G082500, Seita.5G384400, Seita.5G086700, Seita.5G087600, Seita.8G105100, Seita.5G229300, Seita.5G455600, Seita.4G065500, Seita.7G050600, Seita.3G108700, Seita.7G193100, Seita.2G058000, Seita.5G338300, Seita.1G059900, Seita.8G146200, Seita.2G089100, Seita.5G433600, Seita.8G214600, Seita.4G014200, Seita.2G171000,
Seita.7G114600, Seita.6G101300, Seita.2G443600, Seita.7G189500, Seita.9G015500, Seita.9G076700, Seita.1G017700, Seita.J031000, Seita.1G097500, Seita.8G194400, Seita.1G380800, Seita.8G052400, Seita.4G078200, Seita.9G111400, Seita.2G100000, Seita.7G091900, Seita.8G047900, Seita.9G409500, Seita.1G163100, Seita.5G297100, Seita.6G077100, Seita.7G153900, Seita.2G070900, Seita.1G252600, Seita.5G123700,
Seita.2G033700, Seita.5G069600, Seita.6G072600, Seita.2G126900, Seita.1G039100, Seita.1G158200, Seita.2G093900, Seita.6G059000, Seita.4G170500, Seita.3G326600, Seita.3G406600, Seita.7G311600, Seita.9G302000, Seita.3G207800, Seita.6G179900, Seita.6G220600, Seita.7G294500, Seita.9G280400, Seita.7G188900, Seita.8G055500, Seita.2G122900, Seita.3G241200, Seita.3G226300, Seita.5G191200, Seita.4G033500,
Seita.2G410700, Seita.1G264800, Seita.5G223900, Seita.6G113900, Seita.9G492100, Seita.6G134300, Seita.1G352400, Seita.1G179500, Seita.5G223800, Seita.5G373800, Seita.3G021500, Seita.9G168300, Seita.5G026900, Seita.4G203200, Seita.3G377000, Seita.4G152900, Seita.2G019300, Seita.8G109300, Seita.5G220600, Seita.1G157800, Seita.9G469500, Seita.1G112500, Seita.6G076500, Seita.6G020500, Seita.1G295400,
Seita.8G207900, Seita.5G049200, Seita.2G092200, Seita.1G313500, Seita.3G075700, Seita.8G142900, Seita.7G175700, Seita.7G323400, Seita.7G311100, Seita.8G209700, Seita.3G075800, Seita.5G121300, Seita.7G062100, Seita.9G545600, Seita.6G240200, Seita.1G366600, Seita.9G335300, Seita.9G246400, Seita.6G059300, Seita.3G363100, Seita.8G113800, Seita.2G355200, Seita.2G369400, Seita.4G272300, Seita.9G161200,
Seita.9G345900, Seita.9G177900, Seita.1G074300, Seita.1G046700, Seita.8G069000, Seita.2G439100, Seita.7G301800, Seita.2G077600, Seita.2G200200, Seita.8G166400, Seita.4G205100, Seita.5G013400, Seita.2G235800, Seita.9G061300, Seita.6G019700, Seita.3G398700, Seita.1G011900, Seita.9G331100, Seita.5G090500, Seita.3G320800, Seita.5G077100, Seita.5G435900, Seita.2G237700, Seita.2G304500, Seita.9G054700,
Seita.9G365900, Seita.4G285900, Seita.4G163200, Seita.5G316300, Seita.1G111100, Seita.4G288500, Seita.3G220900, Seita.5G355300, Seita.9G444800, Seita.5G115500, Seita.3G139300, Seita.3G208000, Seita.9G236400, Seita.6G194100, Seita.8G245500, Seita.5G356600, Seita.5G179300, Seita.7G046500, Seita.3G010200, Seita.9G171300, Seita.2G103200, Seita.2G433000, Seita.3G043700, Seita.3G080800, Seita.3G200600,
Seita.5G266200, Seita.5G008600, Seita.5G106600, Seita.9G539900, Seita.5G081600, Seita.5G232900, Seita.7G158400, Seita.7G104300, Seita.4G218400, Seita.1G176700, Seita.2G127600, Seita.5G271400, Seita.7G174800, Seita.4G179200, Seita.9G532300, Seita.9G265000, Seita.1G344000, Seita.2G380100, Seita.2G244400, Seita.2G065800, Seita.6G081400, Seita.7G164400, Seita.6G139800, Seita.2G244700, Seita.3G205200,
Seita.3G149800, Seita.6G224000, Seita.2G013600, Seita.9G340200, Seita.5G125400, Seita.7G046800, Seita.4G078000, Seita.6G036700, Seita.8G217500, Seita.4G128400, Seita.7G027300, Seita.1G049600, Seita.5G414800, Seita.3G028900, Seita.9G295500, Seita.1G125800, Seita.3G245500, Seita.7G330000, Seita.1G118500, Seita.4G062400, Seita.3G299300, Seita.J023000, Seita.1G077100, Seita.1G119400, Seita.9G427400,
Seita.2G270200, Seita.6G216800, Seita.4G286000, Seita.1G135900, Seita.3G017600, Seita.9G200500, Seita.2G261200, Seita.5G471100, Seita.9G029500, Seita.9G040600, Seita.3G022200, Seita.9G247800, Seita.9G551600, Seita.2G434700, Seita.8G107600, Seita.3G325300, Seita.6G052600, Seita.5G167600, Seita.5G364200, Seita.1G172400, Seita.5G289400, Seita.8G230600, Seita.5G209600, Seita.5G059600, Seita.3G307900,
Seita.3G206500, Seita.2G101100, Seita.5G155900, Seita.6G079800, Seita.1G148300, Seita.9G196000, Seita.9G336100, Seita.4G176100, Seita.8G050700, Seita.7G323100, Seita.9G024400, Seita.5G161500, Seita.7G035700, Seita.J022900, Seita.5G234400, Seita.6G199000, Seita.7G038300, Seita.3G316500, Seita.2G270300, Seita.9G102300, Seita.6G049300, Seita.2G444800, Seita.3G094200, Seita.2G409400, Seita.7G187300,
Seita.5G081500, Seita.2G220900, Seita.2G437100, Seita.5G454300, Seita.2G396600, Seita.1G042900, Seita.9G243500, Seita.9G332600, Seita.2G171700, Seita.4G235800, Seita.7G269600

Regulon: Seita.5G405100 targets
